L-valine biosynthesis in Azomonas agilis

Class: Amino-acid biosynthesis. Proteins placed by automatic annotation (unreviewed entries).

Sub-pathway: L-valine from pyruvate
Step 1 of 4: acetolactate synthase (EC 2.2.1.6). Genes: LX59_02639 (A0A562HZW7), LX59_02640 (A0A562I0Q7)
  2 pyruvate + H(+) = (2S)-2-acetolactate + CO2 [RHEA:25249]
Step 2 of 4: ketol-acid reductoisomerase (NADP(+)) (EC 1.1.1.86); ketol-acid reductoisomerase [NAD(P)(+)] (EC 1.1.1.383). Genes: ilvC (LX59_02641, A0A562I0I6)
  (2R)-2,3-dihydroxy-3-methylbutanoate + NADP(+) = (2S)-2-acetolactate + NADPH + H(+) [RHEA:22068]
  (2R,3R)-2,3-dihydroxy-3-methylpentanoate + NADP(+) = (S)-2-ethyl-2-hydroxy-3-oxobutanoate + NADPH + H(+) [RHEA:13493]
Step 3 of 4: dihydroxy-acid dehydratase (EC 4.2.1.9). Genes: ilvD (LX59_02635, A0A562I0N1)
  (2R,3R)-2,3-dihydroxy-3-methylpentanoate = (S)-3-methyl-2-oxopentanoate + H2O [RHEA:27694]
  (2R)-2,3-dihydroxy-3-methylbutanoate = 3-methyl-2-oxobutanoate + H2O [RHEA:24809]
Step 4 of 4: branched-chain-amino-acid transaminase (EC 2.6.1.42). Genes: ilvE (LX59_01660, A0A562IKM4)
  L-isoleucine + 2-oxoglutarate = (S)-3-methyl-2-oxopentanoate + L-glutamate [RHEA:24801]
  L-leucine + 2-oxoglutarate = 4-methyl-2-oxopentanoate + L-glutamate [RHEA:18321]
  L-valine + 2-oxoglutarate = 3-methyl-2-oxobutanoate + L-glutamate [RHEA:24813]
